One carbon pool by folate in Pseudomonas ceruminis
Subsystem of 2740516.4 (emmamglass/ProbioticsAndWomensHealth), a genome-scale metabolic model of Pseudomonas ceruminis. It holds 15 reactions and 20 genes.
The model file names no subsystems; reactions are grouped by the subsystem or pathway that their identifiers have in BiGG, VMH, KEGG or MetaCyc, so a group may be only a fragment of its pathway.
Gene identifiers with a prefix, such as ppw:PputW619_5029, appear to be sequence matches in KEGG and can belong to other species.

1. 5-Formyltetrahydrofolate Cyclo-Ligase, EC 6.3.3.2
   ATP + 5-Formyltetrahydrofolate → ADP + Phosphate + 5-10-Methenyltetrahydrofolate  (cytosol)
   Genes: ppw:PputW619_5029 or lpil:LIP_0154

2. N2-Formyl-N1-(5-phospho-D-ribosyl)glycinamide formyltransferase, EC 2.1.2.2
   N-Formyl-GAR + 2 H+ + Tetrahydrofolate ⇌ GAR + H2O + 5-10-Methenyltetrahydrofolate  (cytosol)
   Genes: ppw:PputW619_1222 or ppw:PputW619_4162

3. Methenyltetrahydrofolate Cyclohydrolase, EC 3.5.4.9
   H+ + 10-Formyltetrahydrofolate ⇌ H2O + 5-10-Methenyltetrahydrofolate  (cytosol)
   Genes: ppw:PputW619_1739

4. Methylenetetrahydrofolate Dehydrogenase (Nadp+), EC 1.5.1.5
   NADPH + 5-10-Methenyltetrahydrofolate ⇌ NADP + 5-10-Methylenetetrahydrofolate  (cytosol)
   Genes: ppw:PputW619_1739

5. 5-Methyltetrahydrofolate:Nad+ Oxidoreductase, EC 1.5.1.20
   NADH + H+ + 5-10-Methylenetetrahydrofolate ⇌ 5-Methyltetrahydrofolate + NAD  (cytosol)
   Genes: bbar:RHAL1_02630 or psv:PVLB_03940 or ppb:PPUBIRD1_4762

6. 5,10-methylenetetrahydrofolate reductase (FADH)-(NADP), EC 1.5.1.20
   NADPH + H+ + 5-10-Methylenetetrahydrofolate ⇌ NADP + 5-Methyltetrahydrofolate  (cytosol)
   Genes: bbar:RHAL1_02630 or psv:PVLB_03940 or ppb:PPUBIRD1_4762

7. RXN-6321, EC 2.1.2.10
   H+ + 5-Formyltetrahydrofolate → H2O + 5-10-Methenyltetrahydrofolate  (cytosol)
   Genes: ppw:PputW619_4232 or ppw:PputW619_5019 or nja:NSJP_2075 or pput:L483_14465

8. 10-Formyltetrahydrofolate:L-methionyl-tRNA N-formyltransferase, EC 2.1.2.9
   L-Methionyl-tRNA + 10-Formyltetrahydrofolate ⇌ N-Formylmethionyl-tRNA + H+ + Tetrahydrofolate  (cytosol)
   Genes: eat:EAT1b_2867 or haxi:HAALTHF_00280n or psv:PVLB_00435 or mms:mma_0748

9. 5,6,7,8-Tetrahydrofolate:Nadp+ Oxidoreductase, EC 1.5.1.3
   Folate + 2 NADPH + 2 H+ ⇌ 2 NADP + Tetrahydrofolate  (cytosol)
   Genes: this:HZT40_08735 or psec:CCOS191_5028

10. 5,6,7,8-tetrahydrofolate:NADP+ oxidoreductase, EC 1.5.1.3
   NADP + Tetrahydrofolate ⇌ NADPH + H+ + Dihydrofolate  (cytosol)
   Genes: this:HZT40_08735 or psec:CCOS191_5028 or ppw:PputW619_0808

11. Dihydrofolate:NAD+ oxidoreductase, EC 1.5.1.3
   NAD + Dihydrofolate ⇌ NADH + H+ + Folate  (cytosol)
   Genes: this:HZT40_08735 or psec:CCOS191_5028

12. 5,6,7,8-Tetrahydrofolate:NAD+ oxidoreductase, EC 1.5.1.3
   2 NAD + Tetrahydrofolate ⇌ 2 NADH + 2 H+ + Folate  (cytosol)
   Genes: this:HZT40_08735 or psec:CCOS191_5028

13. Dihydrofolate:NADP+ oxidoreductase, EC 1.5.1.3
   NADP + Dihydrofolate ⇌ NADPH + H+ + Folate  (cytosol)
   Genes: this:HZT40_08735 or psec:CCOS191_5028

14. 5,6,7,8-Tetrahydrofolate:NAD+ oxidoreductase, EC 1.5.1.3
   NADH + H+ + Dihydrofolate ⇌ NAD + Tetrahydrofolate  (cytosol)
   Genes: this:HZT40_08735 or psec:CCOS191_5028 or ppw:PputW619_0808

15. Formate--Tetrahydrofolate Ligase, EC 6.3.4.3
   ATP + Formate + Tetrahydrofolate ⇌ ADP + Phosphate + 10-Formyltetrahydrofolate  (cytosol)
   Genes: asac:ATHSA_0965

Genes: ppw:PputW619_5029, lpil:LIP_0154, ppw:PputW619_4232, ppw:PputW619_5019, nja:NSJP_2075, pput:L483_14465, ppw:PputW619_1222, ppw:PputW619_4162, ppw:PputW619_1739, eat:EAT1b_2867, haxi:HAALTHF_00280n, psv:PVLB_00435, mms:mma_0748, bbar:RHAL1_02630, psv:PVLB_03940, ppb:PPUBIRD1_4762, this:HZT40_08735, psec:CCOS191_5028, ppw:PputW619_0808, asac:ATHSA_0965